One subsystem of EMBL GEMs Paenibacillus pinihumi DSM 23905 JCM 16419, a genome-scale metabolic model of Paenibacillus pinihumi DSM 23905 JCM 16419: 8 reactions and 16 genes.
The model file names no subsystems; reactions are grouped by the subsystem or pathway that their identifiers have in BiGG, VMH, KEGG or MetaCyc, so a group may be only a fragment of its pathway.

1. L-Lactate dehydrogenase (ubiquinone), EC 1.1.2.3
   L-Lactate + Ubiquinone-8 -> Pyruvate + Ubiquinol-8  (cytosol)
   Genes: WP_028562057.1 and WP_028562058.1 and WP_028562059.1

2. L-Lactate dehydrogenase (menaquinone), EC 1.1.2.3
   L-Lactate + Menaquinone 8 -> Menaquinol 8 + Pyruvate  (cytosol)
   Genes: WP_028562057.1 and WP_028562058.1 and WP_028562059.1

3. NADH dehydrogenase (ubiquinone-8 )
   H+ + NADH + Ubiquinone-8 -> NAD+ + Ubiquinol-8  (cytosol)
   Genes: WP_051235930.1

4. NADPH Quinone Reductase (Ubiquinone-8)
   H+ + NADPH + Ubiquinone-8 -> NADP+ + Ubiquinol-8  (cytosol)
   Genes: WP_028561977.1 or WP_028562381.1

5. Nitrite Reductase (NADH), EC 1.7.1.4
   5 H+ + 3 NADH + Nitrite -> 2 H2O + 3 NAD+ + Ammonium  (cytosol)
   Genes: WP_036708570.1

6. QRr
   H+ + NADPH + Ubiquinone -> NADP+ + Ubiquinol  (cytosol)
   Genes: WP_028563270.1

7. Trimethylamine N-oxide reductase (demethylmenaquinol 8)
   2-Demethylmenaquinol 8 [cytosol] + H+ [extracellular space] + Trimethylamine N-oxide [extracellular space] -> 2-Demethylmenaquinone 8 [cytosol] + H2O [extracellular space] + Trimethylamine [extracellular space]

8. Thioredoxin reductase (NADPH), EC 1.8.1.9
   H+ + NADPH + Oxidized thioredoxin -> NADP+ + Reduced thioredoxin  (cytosol)
   Genes: WP_028559518.1 or WP_028560864.1 or WP_028560929.1 or WP_028561776.1 or WP_028563288.1 or WP_028563701.1 or WP_028563917.1 or (WP_028560929.1 and WP_028561776.1) or (WP_028560929.1 and WP_028562503.1)

Subsystem: Oxidative Phosphorylation